Protein modification > glycosylation > N-linked glycosylation > complex N-glycan maturation > beta-1,2-xylosyltransferase
Fragaria vesca, MapMan bin assignment (PLAZA 5.0)

Identifier: 18.1.1.6.7
Parent bin: Protein modification > glycosylation > N-linked glycosylation > complex N-glycan maturation

Genes assigned to this bin (2):
- FvH4_3g12320
- FvH4_3g23790
